Organism: Triticum turgidum
Source: MapMan bin assignment (PLAZA 5.0)

Genes assigned to this bin (3):
- TRITD1Bv1G191460
- TRITD3Av1G203090
- TRITD3Bv1G229160

MapMan bin: Cell cycle organisation > DNA replication > initiation > GINS DNA replication fork maintenance complex > component PSF3
Identifier: 13.2.2.5.3
Parent bin: Cell cycle organisation > DNA replication > initiation > GINS DNA replication fork maintenance complex
